# Secondary metabolism > terpenoids > mevalonate pathway > acetyl-CoA C-acyltransferase

Organism: Brassica rapa
Source: MapMan bin assignment (PLAZA 5.0)

Genes assigned to this bin (4):
BraA02t08720Z, BraA06t26846Z, BraA09t36072Z, BraA09t37922Z

Identifier: 9.1.1.1
Parent bin: Secondary metabolism > terpenoids > mevalonate pathway
